Pathway: Arginine and proline metabolism - Niveibacterium microcysteis
KEGG pathway niv00330
Organism: Niveibacterium microcysteis (Prokaryotes > Bacteria > Betaproteobacteria > Niveibacterium)
The steps and any description are KEGG's general ones. This genome's genes are matched to them by orthology.
Class: Metabolism > Amino acid metabolism

Arginine succinyltransferase pathway, arginine => glutamate (module M00879, complete in this genome)
1. L-Arginine => N2-Succinyl-L-arginine. Succinyl-CoA + L-Arginine <=> CoA + N2-Succinyl-L-arginine (R00832, EC 2.3.1.109). Catalysed by arginine N-succinyltransferase: JY500_07655, JY500_07660, astA (JY500_14360), JY500_14365.
2. N2-Succinyl-L-arginine => N2-Succinyl-L-ornithine. N2-Succinyl-L-arginine + 2 H2O <=> N2-Succinyl-L-ornithine + CO2 + 2 Ammonia (R04189, EC 3.5.3.23). Catalysed by succinylarginine dihydrolase: astB (JY500_14350).
3. N2-Succinyl-L-ornithine => N-Succinyl-L-glutamate 5-semialdehyde. N2-Succinyl-L-ornithine + 2-Oxoglutarate <=> N-Succinyl-L-glutamate 5-semialdehyde + L-Glutamate (R04217, EC 2.6.1.81). Catalysed by succinylornithine aminotransferase: JY500_14370.
4. N-Succinyl-L-glutamate 5-semialdehyde => N-Succinyl-L-glutamate. N-Succinyl-L-glutamate 5-semialdehyde + NAD+ + H2O <=> N-Succinyl-L-glutamate + NADH + H+ (R05049, EC 1.2.1.71). Catalysed by succinylglutamic semialdehyde dehydrogenase: astD (JY500_14355).
5. N-Succinyl-L-glutamate => L-Glutamate. N-Succinyl-L-glutamate + H2O <=> L-Glutamate + Succinate (R00411, EC 3.5.1.96). Catalysed by succinylglutamate desuccinylase: JY500_14345.

Polyamine biosynthesis, arginine => agmatine => putrescine => spermidine (module M00133, complete in this genome)
1. L-Arginine => Agmatine. L-Arginine <=> Agmatine + CO2 (R00566, EC 4.1.1.19). Catalysed by arginine decarboxylase: JY500_15690.
2. Agmatine => Putrescine. Agmatine + H2O <=> Putrescine + Urea (R01157, EC 3.5.3.11). Catalysed by agmatinase: speB (JY500_13575).
3. New starting compound: S-Adenosyl-L-methionine => S-Adenosylmethioninamine. S-Adenosyl-L-methionine + H+ <=> S-Adenosylmethioninamine + CO2 (R00178, EC 4.1.1.50). Catalysed by S-adenosylmethionine decarboxylase: JY500_00425.
4. S-Adenosylmethioninamine + Putrescine => Spermidine. S-Adenosylmethioninamine + Putrescine <=> 5'-Methylthioadenosine + Spermidine (R01920, EC 2.5.1.16). Catalysed by spermidine synthase: JY500_06205, JY500_17720, JY500_20895.

Proline biosynthesis, glutamate => proline (module M00015, complete in this genome)
1. L-Glutamate => L-Glutamyl 5-phosphate. ATP + L-Glutamate <=> ADP + L-Glutamyl 5-phosphate (R00239, EC 2.7.2.11). Catalysed by glutamate 5-kinase: JY500_15440.
2. L-Glutamyl 5-phosphate => L-Glutamate 5-semialdehyde. L-Glutamate 5-semialdehyde + Orthophosphate + NADP+ <=> L-Glutamyl 5-phosphate + NADPH + H+ (R03313, EC 1.2.1.41). Catalysed by glutamate-5-semialdehyde dehydrogenase: JY500_17330.
3. L-Glutamate 5-semialdehyde <=> (S)-1-Pyrroline-5-carboxylate. L-Glutamate 5-semialdehyde <=> (S)-1-Pyrroline-5-carboxylate + H2O (R03314). Non-enzymatic.
4. (S)-1-Pyrroline-5-carboxylate <=> L-Proline. L-Proline + NADP+ <=> (S)-1-Pyrroline-5-carboxylate + NADPH + H+ (R01251, EC 1.5.1.2). Catalysed by pyrroline-5-carboxylate reductase: JY500_02135.

Proline degradation, proline => glutamate (module M00970, complete in this genome)
1. L-Proline => (S)-1-Pyrroline-5-carboxylate. L-Proline + Quinone <=> (S)-1-Pyrroline-5-carboxylate + Hydroquinone (R01253, EC 1.5.5.2). Catalysed by RHH-type transcriptional regulator, proline utilization regulon repressor / proline dehydrogenase / delta 1-pyrroline-5-carboxylate dehydrogenase: putA (JY500_21280).
2. (S)-1-Pyrroline-5-carboxylate <=> L-Glutamate 5-semialdehyde. L-Glutamate 5-semialdehyde <=> (S)-1-Pyrroline-5-carboxylate + H2O (R03314). Non-enzymatic.
3. L-Glutamate 5-semialdehyde => L-Glutamate. L-Glutamate 5-semialdehyde + NADP+ + H2O <=> L-Glutamate + NADPH + H+ (R13148, EC 1.2.1.88). Catalysed by RHH-type transcriptional regulator, proline utilization regulon repressor / proline dehydrogenase / delta 1-pyrroline-5-carboxylate dehydrogenase: putA.

Further reactions
* gamma-L-Glutamylputrescine => gamma-Glutamyl-gamma-aminobutyraldehyde. gamma-L-Glutamylputrescine + H2O + Oxygen <=> gamma-Glutamyl-gamma-aminobutyraldehyde + Ammonia + Hydrogen peroxide (R07415, EC 1.4.3.-). Catalysed by gamma-glutamylputrescine oxidase: JY500_13570.
* (S)-1-Pyrroline-5-carboxylate <=> L-Proline. L-Proline + NAD+ <=> (S)-1-Pyrroline-5-carboxylate + NADH + H+ (R01248, EC 1.5.1.2). Catalysed by pyrroline-5-carboxylate reductase: JY500_02135.
* L-Arginine => L-Ornithine. L-Arginine + H2O <=> L-Ornithine + Urea (R00551, EC 3.5.3.1). Catalysed by arginase: rocF (JY500_10690).
* 4-Guanidinobutanal => 4-Guanidinobutanoate. 4-Guanidinobutanal + NAD+ + H2O <=> 4-Guanidinobutanoate + NADH + H+ (R03177, EC 1.2.1.54). Catalysed by 4-guanidinobutyraldehyde dehydrogenase / NAD-dependent aldehyde dehydrogenase: JY500_13490.
* 4-Aminobutyraldehyde => 4-Aminobutanoate. 4-Aminobutyraldehyde + NAD+ + H2O <=> 4-Aminobutanoate + NADH + H+ (R02549, EC 1.2.1.-). Catalysed by 4-guanidinobutyraldehyde dehydrogenase / NAD-dependent aldehyde dehydrogenase: JY500_13490.
* Putrescine => 4-Aminobutyraldehyde. Putrescine + Pyruvate <=> 4-Aminobutyraldehyde + L-Alanine (R08714, EC 2.6.1.113). Catalysed by putrescine---pyruvate transaminase: JY500_13525.
* L-Glutamate 5-semialdehyde => L-Glutamate. L-Glutamate 5-semialdehyde + NAD+ + H2O <=> L-Glutamate + NADH + H+ (R00245, EC 1.2.1.88). Catalysed by RHH-type transcriptional regulator, proline utilization regulon repressor / proline dehydrogenase / delta 1-pyrroline-5-carboxylate dehydrogenase: putA.
* (S)-1-Pyrroline-5-carboxylate => L-Glutamate. (S)-1-Pyrroline-5-carboxylate + NAD+ + 2 H2O <=> L-Glutamate + NADH + H+ (R00707, EC 1.2.1.88). Catalysed by RHH-type transcriptional regulator, proline utilization regulon repressor / proline dehydrogenase / delta 1-pyrroline-5-carboxylate dehydrogenase: putA.
* L-1-Pyrroline-3-hydroxy-5-carboxylate => Hydroxyproline. Hydroxyproline + NAD+ <=> L-1-Pyrroline-3-hydroxy-5-carboxylate + NADH + H+ (R03291, EC 1.5.1.2). Catalysed by pyrroline-5-carboxylate reductase: JY500_02135.
* L-1-Pyrroline-3-hydroxy-5-carboxylate => Hydroxyproline. Hydroxyproline + NADP+ <=> L-1-Pyrroline-3-hydroxy-5-carboxylate + NADPH + H+ (R03293, EC 1.5.1.2). Catalysed by pyrroline-5-carboxylate reductase: JY500_02135.
* L-4-Hydroxyglutamate semialdehyde => L-erythro-4-Hydroxyglutamate. L-erythro-4-Hydroxyglutamate + NADH + H+ <=> L-4-Hydroxyglutamate semialdehyde + NAD+ + H2O (R05051, EC 1.2.1.88). Catalysed by RHH-type transcriptional regulator, proline utilization regulon repressor / proline dehydrogenase / delta 1-pyrroline-5-carboxylate dehydrogenase: putA.
* L-1-Pyrroline-3-hydroxy-5-carboxylate => L-erythro-4-Hydroxyglutamate. L-1-Pyrroline-3-hydroxy-5-carboxylate + NAD+ + 2 H2O <=> L-erythro-4-Hydroxyglutamate + NADH + H+ (R04444, EC 1.2.1.88). Catalysed by RHH-type transcriptional regulator, proline utilization regulon repressor / proline dehydrogenase / delta 1-pyrroline-5-carboxylate dehydrogenase: putA.
* L-1-Pyrroline-3-hydroxy-5-carboxylate => L-erythro-4-Hydroxyglutamate. L-1-Pyrroline-3-hydroxy-5-carboxylate + NADP+ + 2 H2O <=> L-erythro-4-Hydroxyglutamate + NADPH + H+ (R04445, EC 1.2.1.88). Catalysed by RHH-type transcriptional regulator, proline utilization regulon repressor / proline dehydrogenase / delta 1-pyrroline-5-carboxylate dehydrogenase: putA.

Modules complete in this genome
* Polyamine biosynthesis, arginine => agmatine => putrescine => spermidine (M00133)
* Proline biosynthesis, glutamate => proline (M00015)
* Arginine succinyltransferase pathway, arginine => glutamate (M00879)
* Proline degradation, proline => glutamate (M00970)
